EMBL GEMs Mycoplasma penetrans HF 2: Nucleotides and nucleic acids
Organism: Mycoplasma penetrans HF 2
5 reactions and 1 gene.
The model file names no subsystems; reactions are grouped by the subsystem or pathway that their identifiers have in BiGG, VMH, KEGG or MetaCyc, so a group may be only a fragment of its pathway.

1. NAD kinase  GTP, EC 2.7.1.23
   GTP + NAD+ => GDP + H+ + NADP+  (cytosol)
   Genes: WP_011077284.1

2. NAD kinase  dATP, EC 2.7.1.23
   DATP + NAD+ => DADP + H+ + NADP+  (cytosol)
   Genes: WP_011077284.1

3. NAD kinase  dGTP, EC 2.7.1.23
   DGTP + NAD+ => DGDP + H+ + NADP+  (cytosol)
   Genes: WP_011077284.1

4. NAD kinase  dCTP, EC 2.7.1.23
   DCTP + NAD+ => DCDP + H+ + NADP+  (cytosol)
   Genes: WP_011077284.1

5. NAD kinase  dTTP, EC 2.7.1.23
   DTTP + NAD+ => DTDP + H+ + NADP+  (cytosol)
   Genes: WP_011077284.1